Isopentenyl diphosphate biosynthesis via DXP pathway in Niveispirillum cyanobacteriorum

Class: Isoprenoid biosynthesis. Proteins placed by automatic annotation (unreviewed entries).

Sub-pathway: isopentenyl diphosphate from 1-deoxy-D-xylulose 5-phosphate
Step 1 of 6: 1-deoxy-D-xylulose-5-phosphate reductoisomerase (EC 1.1.1.267). Genes: dxr (C0V82_06050, A0A2K9N9N7)
  2-C-methyl-D-erythritol 4-phosphate + NADP(+) = 1-deoxy-D-xylulose 5-phosphate + NADPH + H(+) [RHEA:13717]
Step 3 of 6: 4-(cytidine 5'-diphospho)-2-C-methyl-D-erythritol kinase (EC 2.7.1.148). Genes: ispE (C0V82_06590, A0A2K9NAA2)
  4-CDP-2-C-methyl-D-erythritol + ATP = 4-CDP-2-C-methyl-D-erythritol 2-phosphate + ADP + H(+) [RHEA:18437]
Step 4 of 6: 2-C-methyl-D-erythritol 2,4-cyclodiphosphate synthase (EC 4.6.1.12); 2-C-methyl-D-erythritol 4-phosphate cytidylyltransferase (EC 2.7.7.60). Genes: ispDF (C0V82_04645, A0A2K9N8W4)
  4-CDP-2-C-methyl-D-erythritol 2-phosphate = 2-C-methyl-D-erythritol 2,4-cyclic diphosphate + CMP [RHEA:23864]
  2-C-methyl-D-erythritol 4-phosphate + CTP + H(+) = 4-CDP-2-C-methyl-D-erythritol + diphosphate [RHEA:13429]
Step 5 of 6: (E)-4-hydroxy-3-methylbut-2-enyl-diphosphate synthase (flavodoxin) (EC 1.17.7.3). Genes: ispG (C0V82_11520, A0A2K9NCJ5)
  (2E)-4-hydroxy-3-methylbut-2-enyl diphosphate + oxidized [flavodoxin] + H2O + 2 H(+) = 2-C-methyl-D-erythritol 2,4-cyclic diphosphate + reduced [flavodoxin] [RHEA:43604]
Step 6 of 6: 4-hydroxy-3-methylbut-2-enyl diphosphate reductase (EC 1.17.7.4). Genes: ispH (C0V82_09405, A0A2K9NBC5)
  dimethylallyl diphosphate + 2 oxidized [2Fe-2S]-[ferredoxin] + H2O = (2E)-4-hydroxy-3-methylbut-2-enyl diphosphate + 2 reduced [2Fe-2S]-[ferredoxin] + 2 H(+) [RHEA:24825]
  isopentenyl diphosphate + 2 oxidized [2Fe-2S]-[ferredoxin] + H2O = (2E)-4-hydroxy-3-methylbut-2-enyl diphosphate + 2 reduced [2Fe-2S]-[ferredoxin] + 2 H(+) [RHEA:24488]
